Pathway: Glycosphingolipid biosynthesis - globo and isoglobo series - Macrobrachium rosenbergii (giant freshwater prawn)
KEGG pathway mrj00603
Organism: Macrobrachium rosenbergii (giant freshwater prawn) (Eukaryotes > Animals > other Arthropods > Crustaceans)
Derived from the reference map by orthology, which does not show that the pathway is active here.
Only part of this genome's gene assignments is listed here.
Class: Metabolism > Glycan biosynthesis and metabolism

Reactions:
Lactosylceramide => Globotriaosylceramide. UDP-D-galactose + Lactosylceramide <=> UDP + Globotriaosylceramide (R05960, EC 2.4.1.228). Catalysed by lactosylceramide 4-alpha-galactosyltransferase: 136830647, 136841607, 136851030, 136852522, 136852533, 136856626.
Globoside => Globotriaosylceramide. H2O + Globoside <=> N-Acetyl-D-galactosamine + Globotriaosylceramide (R05963, EC 3.2.1.52). Catalysed by hexosaminidase: 136830562, 136830563, 136830564, 136832602, 136832777, 136832778, 136836348, 136836450, 136843953, 136844867, 136853571.
Galactosylgloboside => Globo-H. GDP-L-fucose + Galactosylgloboside <=> GDP + Globo-H (R05968, EC 2.4.1.69). Catalysed by galactoside 2-L-fucosyltransferase 1/2: 136836099, 136836627, 136836629, 136836653, 136844894, 136844960, 136847695, 136847697, 136847814, 136853247.
Forssman antigen => Globoside. H2O + Forssman antigen <=> N-Acetyl-D-galactosamine + Globoside (R05966, EC 3.2.1.49). Catalysed by alpha-N-acetylgalactosaminidase: 136832568, 136848155.
Globoside => IV4-alpha-Gal-Gb4Cer. UDP-D-galactose + Globoside <=> UDP + IV4-alpha-Gal-Gb4Cer (R11376, EC 2.4.1.228). Catalysed by lactosylceramide 4-alpha-galactosyltransferase: 136830647, 136841607, 136851030, 136852522, 136852533, 136856626.
NORint => NOR2 antigen. UDP-D-galactose + NORint <=> UDP + NOR2 antigen (R11377, EC 2.4.1.228). Catalysed by lactosylceramide 4-alpha-galactosyltransferase: 136830647, 136841607, 136851030, 136852522, 136852533, 136856626.
